RNA polymerase - Subtercola endophyticus
KEGG pathway suba03020
Organism: Subtercola endophyticus (Prokaryotes > Bacteria > Actinomycetota > Subtercola)
Genes are placed on KEGG's reference pathway by orthology. The organism may not use every step.
Class: Genetic Information Processing > Transcription

## Genes
- rpoB (LQ955_00380): DNA-directed RNA polymerase subunit beta [K03043; EC 2.7.7.6]
- LQ955_00385: DNA-directed RNA polymerase subunit beta' [K03046; EC 2.7.7.6]
- LQ955_00645: DNA-directed RNA polymerase subunit alpha [K03040; EC 2.7.7.6]
- rpoZ (LQ955_05980): DNA-directed RNA polymerase subunit omega [K03060; EC 2.7.7.6]
